Organism: Secundilactobacillus oryzae JCM 18671. Proteins placed by automatic annotation (unreviewed entries).

Member: N-acetylglucosaminyldiphosphoundecaprenol N-acetyl-beta-D-mannosaminyltransferase (EC 2.4.1.187). Genes: LOSG293_200370 (A0A081BJF3)
  UDP-N-acetyl-alpha-D-mannosamine + N-acetyl-alpha-D-glucosaminyl-di-trans,octa-cis-undecaprenyl diphosphate = N-acetyl-beta-D-mannosaminyl-(1->4)-N-acetyl-alpha-D-glucosaminyl di-trans,octa-cis-undecaprenyl diphosphate + UDP + H(+) [RHEA:16053]

Pathway: teichoic acid biosynthesis (cell wall biogenesis) in Secundilactobacillus oryzae JCM 18671.
